A KEGG organism pathway
Organism: Pseudomonas citronellolis (Prokaryotes > Bacteria > other Gammaproteobacteria > Pseudomonas)
Projected from a reference pathway through KEGG orthologs, so not all of it need apply to this organism.

Reactions
3-Hydroxy-9,10-secoandrosta-1,3,5(10)-triene-9,17-dione => 3,4-Dihydroxy-9,10-secoandrosta-1,3,5(10)-triene-9,17-dione. 3-Hydroxy-9,10-secoandrosta-1,3,5(10)-triene-9,17-dione + Reduced FMN + Oxygen <=> 3,4-Dihydroxy-9,10-secoandrosta-1,3,5(10)-triene-9,17-dione + FMN + H2O (R09819, EC 1.14.14.12). Catalysed by 3-hydroxy-9,10-secoandrosta-1,3,5(10)-triene-9,17-dione monooxygenase: hsaA_1 (PcP3B5_25640), hsaA_3 (PcP3B5_37050); 3-hydroxy-9,10-secoandrosta-1,3,5(10)-triene-9,17-dione monooxygenase reductase component: hsaB_1 (PcP3B5_03810).
3-[(3aS,4S,5R,7aS)-5-Hydroxy-7a-methyl-1-oxooctahydro-1H-inden-4-yl]-3-oxopropanoyl-CoA => Acetyl-CoA + (3aS,4S,5R,7aS)-5-Hydroxy-7a-methyl-1-oxooctahydro-1H-indene-4-carboxyl-CoA. 3-[(3aS,4S,5R,7aS)-5-Hydroxy-7a-methyl-1-oxooctahydro-1H-inden-4-yl]-3-oxopropanoyl-CoA + CoA <=> (3aS,4S,5R,7aS)-5-Hydroxy-7a-methyl-1-oxooctahydro-1H-indene-4-carboxyl-CoA + Acetyl-CoA (R13479, EC 2.3.1.16). Catalysed by acetyl-CoA acyltransferase: fadA_1 (PcP3B5_19140), fadA_3 (PcP3B5_38640), fadA_4 (PcP3B5_42290).
9-Carboxy-6-methyl-3,7-dioxononanoyl-CoA => Acetyl-CoA + 7-Carboxy-4-methyl-5-oxoheptanoyl-CoA. 9-Carboxy-6-methyl-3,7-dioxononanoyl-CoA + CoA <=> 7-Carboxy-4-methyl-5-oxoheptanoyl-CoA + Acetyl-CoA (R13483, EC 2.3.1.16). Catalysed by acetyl-CoA acyltransferase: fadA_1, fadA_3, fadA_4.
(25R)-3-Oxocholest-4-en-26-oyl-CoA <=> (25S)-3-Oxocholest-4-en-26-oyl-CoA (R13462, EC 5.1.99.4). Catalysed by alpha-methylacyl-CoA racemase: frc_1 (PcP3B5_15100).
2-Hydroxy-cis-hex-2,4-dienoate => 4-Hydroxy-2-oxohexanoic acid. 2-Hydroxy-cis-hex-2,4-dienoate + H2O <=> 4-Hydroxy-2-oxohexanoic acid (R05864, EC 4.2.1.132). Catalysed by 2-oxopent-4-enoate/cis-2-oxohex-4-enoate hydratase: tesE_1 (PcP3B5_25700).
3,24-Dioxocholest-4-en-26-oyl-CoA => Propanoyl-CoA + 3-Oxochol-4-en-24-oyl-CoA. 3,24-Dioxocholest-4-en-26-oyl-CoA + CoA <=> 3-Oxochol-4-en-24-oyl-CoA + Propanoyl-CoA (R13467, EC 2.3.1.16). Catalysed by acetyl-CoA acyltransferase: fadA_1, fadA_3, fadA_4.
3,22-Dioxochol-4-en-24-oyl-CoA => Acetyl-CoA + 3-Oxopregnene-20-carboxyl-CoA. 3,22-Dioxochol-4-en-24-oyl-CoA + CoA <=> 3-Oxopregnene-20-carboxyl-CoA + Acetyl-CoA (R13471, EC 2.3.1.16). Catalysed by acetyl-CoA acyltransferase: fadA_1, fadA_3, fadA_4.

This pathway is Steroid degradation - Pseudomonas citronellolis.
KEGG pathway pcq00984
Class: Metabolism > Xenobiotics biodegradation and metabolism
